Guanine degradation in Eudyptes chrysocome

Class: Purine metabolism. Proteins placed by automatic annotation (unreviewed entries).

Sub-pathway: xanthine from guanine
Step 1 of 1: guanine deaminase (EC 3.5.4.3). Genes: GDA (FQV12_0007985, A0A8J4KYT9)
  guanine + H2O + H(+) = xanthine + NH4(+) [RHEA:14665]
